Organism: Amborella trichopoda
Source: AmborellaCyc enzyme list, placed on PMN pathways by enzyme name (computationally predicted pathway/genome database)

Steps:
1. citrate + coenzyme A + ATP => oxaloacetate + acetyl-CoA + phosphate + ADP (EC 2.3.3.8)
   enzyme: ATP-citrate synthase, encoded by V1.0_SCAFFOLD00045.7, V1.0_SCAFFOLD00096.8, V1.0_SCAFFOLD00096.9, V1.0_SCAFFOLD00003.44
2. coenzyme A + a [pyruvate dehydrogenase E2 protein] N6-S-acetyldihydrolipoyl-L-lysine => acetyl-CoA + a [pyruvate dehydrogenase E2 protein] N6-dihydrolipoyl-L-lysine (EC 2.3.1.12)
   enzyme: lipoate acetyltransferase, encoded by V1.0_SCAFFOLD00040.296, V1.0_SCAFFOLD00180.31, V1.0_SCAFFOLD00170.18, V1.0_SCAFFOLD00002.65
   follows step 4
3. a [pyruvate dehydrogenase E2 protein] N6-dihydrolipoyl-L-lysine + NAD+ => a [pyruvate dehydrogenase E2 protein] N6-lipoyl-L-lysine + NADH + H+ (EC 1.8.1.4)
   enzyme: dihydrolipoamide dehydrogenase, encoded by V1.0_SCAFFOLD00014.114, V1.0_SCAFFOLD00064.49, V1.0_SCAFFOLD00005.124, V1.0_SCAFFOLD00003.16
4. pyruvate + a [pyruvate dehydrogenase E2 protein] N6-lipoyl-L-lysine + H+ => a [pyruvate dehydrogenase E2 protein] N6-S-acetyldihydrolipoyl-L-lysine + CO2 (EC 1.2.4.1)
   enzyme: pyruvate:[dihydrolipoyllysine-residue acetyltransferase]-lipoyllysine 2-oxidoreductase, encoded by V1.0_SCAFFOLD00092.156, V1.0_SCAFFOLD00016.152, V1.0_SCAFFOLD00100.30, V1.0_SCAFFOLD00090.92, V1.0_SCAFFOLD00066.265

Genes (17): V1.0_SCAFFOLD00045.7, V1.0_SCAFFOLD00096.8, V1.0_SCAFFOLD00096.9, V1.0_SCAFFOLD00003.44, V1.0_SCAFFOLD00040.296, V1.0_SCAFFOLD00180.31, V1.0_SCAFFOLD00170.18, V1.0_SCAFFOLD00002.65, V1.0_SCAFFOLD00014.114, V1.0_SCAFFOLD00064.49, V1.0_SCAFFOLD00005.124, V1.0_SCAFFOLD00003.16, V1.0_SCAFFOLD00092.156, V1.0_SCAFFOLD00016.152, V1.0_SCAFFOLD00100.30, V1.0_SCAFFOLD00090.92, V1.0_SCAFFOLD00066.265

The pathway described above is: superpathway of acetyl-CoA biosynthesis

Identifier: PWY-5173
Pathway class: Acetyl-CoA Biosynthesis
Sub-pathways: acetyl-CoA biosynthesis III (from citrate); pyruvate decarboxylation to acetyl CoA
Linked pathways: pyruvate -> Calvin-Benson-Bassham cycle -> glycolysis IV (plant cytosol)
Evidence in the reference record: curator inference

Summary (from the reference record of this pathway):
Acetyl-CoA is a central metabolite that plays important roles in many aspects of metabolism. In plant cells, there are at least four distinct acetyl-CoA pools in different subcellular compartments, the cytosol, the mitochondrion, the plastid, and the microbody. Each pool is used in the biosynthesis of distinct metabolites in the corresponding subcellular location. The cytosolic acetyl-CoAs are substrates for the synthesis of many secondary metabolites including flavonoids and terpenoids, and very long chain fatty acids which are themselves substrates for storage lipids and cuticle waxes. The mitochondrial acetyl-CoAs feed into the TCA cycle for the generation of energy and reducing power. The plastid acetyl-CoAs serve as precursors of de novo fatty acid biosynthesis. In the glyoxysome, acetyl-CoAs generated from the breakdown of storage lipids are converted to carbohydrates via the glyoxylate cycle and gluconeogenesis. Research advances in the recent years have addressed questions concerning where the individual acetyl-CoA pools are made from, especially for the mitochondrial, plastid and cytosolic pools. In the mitochondrion and plastid, acetyl-CoA is derived from pyruvate by pyruvate dehydrogenase complex composed of three enzyme activities, pyruvate dehydrogenase, dihydrolipoyl acetyltransferase, and dihydrolipoyl dehydrogenase. Pyruvate is generated from glycolysis in the cytosol which then enters the mitochondrion. In the plastid, pyruvate is generated from the Calvin cycle. Plants have two forms of pyruvate dehydrogenase complex, one in the plastid and the other in the mitochondrion. The two complexes differ in many aspects of enzyme characteristics and regulations. In the cytosol, acetyl-CoA is generated from citrate, which itself is derived from the TCA cycle and exported out of the mitochondrion. The conversion of citrate to acetyl-CoA is catalyzed by citrate-ATP lyase. This enzyme activity has only been detected in plants and vertebrates.
